Alanine and Aspartate Metabolism in Pyrinomonas methylaliphatogenes type strain K22
Subsystem of EMBL GEMs Pyrinomonas methylaliphatogenes type strain K22, a genome-scale metabolic model of Pyrinomonas methylaliphatogenes type strain K22. It holds 7 reactions and 12 genes.
The model file names no subsystems; reactions are grouped by the subsystem or pathway that their identifiers have in BiGG, VMH, KEGG or MetaCyc, so a group may be only a fragment of its pathway.

1. Alanine racemase (ALAR), EC 5.1.1.1
   L-Alanine ⇌ D-Alanine  (cytosol)
   Genes: WP_083437615.1

2. L-alanine transaminase (ALATA_L), EC 2.6.1.2
   2-Oxoglutarate + L-Alanine ⇌ L-Glutamate + Pyruvate  (cytosol)
   Genes: WP_041973641.1

3. Aspartate transaminase (ASPTA), EC 2.6.1.1
   2-Oxoglutarate + L-Aspartate ⇌ L-Glutamate + Oxaloacetate  (cytosol)
   Genes: WP_041973641.1 or WP_041976186.1 or WP_060635396.1 or WP_099606170.1

4. Aspartate semialdehyde dehydrogenase  irreversible (ASADi), EC 1.2.1.11
   4-Phospho-L-aspartate + H+ + NADPH → L-Aspartate 4-semialdehyde + NADP+ + Phosphate  (cytosol)
   Genes: WP_041975350.1

5. L-asparaginase (ASNN), EC 3.5.1.38
   L-Asparagine + H2O → L-Aspartate + Ammonium  (cytosol)
   Genes: WP_060635532.1

6. Asparagine synthase (glutamine-hydrolysing) (ASNS1), EC 6.3.5.4
   L-Aspartate + ATP + L-Glutamine + H2O → AMP + L-Asparagine + L-Glutamate + H+ + Diphosphate  (cytosol)
   Genes: WP_041973053.1 or WP_041975150.1 or WP_041977428.1 or WP_060635384.1

7. L-aspartate oxidase (ASPO1), EC 1.4.3.2
   L-Aspartate + H2O + O2 → Hydrogen peroxide + Ammonium + Oxaloacetate  (cytosol)
   Genes: WP_041978680.1